Glycerolipid metabolism in Alicyclobacillus vulcanalis DSM 16176
Subsystem of EMBL GEMs Alicyclobacillus vulcanalis DSM 16176, a genome-scale metabolic model of Alicyclobacillus vulcanalis DSM 16176. It holds 3 reactions and 5 genes.
The model file names no subsystems; reactions are grouped by the subsystem or pathway that their identifiers have in BiGG, VMH, KEGG or MetaCyc, so a group may be only a fragment of its pathway.

1. Alcohol dehydrogenase  glycerol  NADP, EC 1.1.1.72
   D-Glyceraldehyde + H+ + Nicotinamide adenine dinucleotide phosphate - reduced -> Glycerol + Nicotinamide adenine dinucleotide phosphate  (cytosol)
   Genes: WP_076346529.1 or WP_076349246.1

2. Dihydroxyacetone kinase, EC 2.7.1.29
   ATP + Dihydroxyacetone -> ADP + Dihydroxyacetone phosphate + H+  (cytosol)
   Genes: WP_076344495.1

3. D-Glyceraldehyde dehydrogenase, EC 1.2.1.3
   D-Glyceraldehyde + H2O + Nicotinamide adenine dinucleotide -> (R)-Glycerate + 2 H+ + Nicotinamide adenine dinucleotide - reduced  (cytosol)
   Genes: WP_076344079.1 or WP_076347351.1

Genes: WP_076346529.1, WP_076349246.1, WP_076344495.1, WP_076344079.1, WP_076347351.1